# Paramecium bursaria Chlorella virus CZ-2

Carbohydrate-active enzymes of this genome, by CAZy family (locus or protein name [GenBank protein]).
Taxonomy ID: 1278251
Lineage: Viruses; Varidnaviria; Bamfordvirae; Nucleocytoviricota; Megaviricetes; Algavirales; Phycodnaviridae; Chlorovirus; Betachlorovirus; Chlorovirus betanebraskense
Glycoside Hydrolases (GH) in 5 proteins; GlycosylTransferases (GT) in 5 proteins; Polysaccharide Lyases (PL) in 2 proteins; Auxiliary Activitys (AA) in 2 proteins; Carbohydrate-Binding Modules (CBM) in 2 proteins

GH16 (1): PBCVCZ2_114L (Cz-2_114L) [AGE52747.1]
GH18 (1): PBCVCZ2_070R (Cz-2_070R) [AGE52727.1]
GH46 (1): PBCVCZ2_079R (Cz-2_079R) [AGE52730.1]
GH51 (1): PBCVCZ2_369R (Cz-2_369R) [AGE52837.1]
GT2 (3): PBCVCZ2_532R (Cz-2_532R) [AGE52889.1]; hyaluronan synthase (Cv-HAS; PBCVCZ2_118R; Cz-2_118R) [AGE52748.1]; PBCVCZ2_822L (Cz-2_822L) [AGE52989.1]
GT4 (1): PBCVCZ2_380L (Cz-2_380L) [AGE52840.1]
GT114 (1): PBCVCZ2_012L (Cz-2_012L) [AGE52711.1]
PL14 (2): PBCVCZ2_263R (Cz-2_263R) [AGE52801.1]; PBCVCZ2_293R (Cz-2_293R) [AGE52809.1]
AA15 (1): PBCVCZ2_459L (Cz-2_459L) [AGE52862.1]
AA15+CBM14 (1): PBCVCZ2_798R (Cz-2_798R) [AGE52982.1]
CBM2+GH18 (1): PBCVCZ2_902R (Cz-2_902R) [AGE53016.1]